(R)-pantothenate biosynthesis in Mixia osmundae IAM 14324

Class: Cofactor biosynthesis. Proteins placed by automatic annotation (unreviewed entries).

Sub-pathway: (R)-pantoate from 3-methyl-2-oxobutanoate
Step 1 of 2: 3-methyl-2-oxobutanoate hydroxymethyltransferase (EC 2.1.2.11). Genes: Mo06618 (E5Q_06618, G7EAQ5)
  (6R)-5,10-methylene-5,6,7,8-tetrahydrofolate + 3-methyl-2-oxobutanoate + H2O = 2-dehydropantoate + (6S)-5,6,7,8-tetrahydrofolate [RHEA:11824]

Sub-pathway: (R)-pantothenate from (R)-pantoate and beta-alanine
Step 1 of 1: pantoate--beta-alanine ligase (AMP-forming) (EC 6.3.2.1). Genes: Mo06771 (E5Q_06771, G7EB58)
  (R)-pantoate + beta-alanine + ATP = (R)-pantothenate + AMP + diphosphate + H(+) [RHEA:10912]
